# TTC39A
Organism: Homo sapiens

Predicted complexes listed under this subunit:
- ACKR2, TTC39A [hu.MAP3]
- TTC39A, P2RY12 [hu.MAP3]
- ACKR2, PRELP, TTC39A [hu.MAP3]
- PRELP, TTC39A, DUOX1 [hu.MAP3]
- TTC39A, PTRHD1, P2RY12 [hu.MAP3]
- TTC39A, TMEM161B, P2RY12 [hu.MAP]
- ACKR2, WFS1, PRELP, TTC39A [hu.MAP3]
- ACKR2, PRELP, TTC39A, TRPM4 [hu.MAP3]
- TTC39A, GOLGA5, TTYH3, P2RY12 [hu.MAP2]
- TTC39A, PTRHD1, CRELD1, P2RY12 [hu.MAP3]